AMP biosynthesis via de novo pathway in Candidatus Chloroploca asiatica

Class: Purine metabolism. Proteins placed by automatic annotation (unreviewed entries).

Sub-pathway: AMP from IMP
Step 1 of 2: adenylosuccinate synthase (EC 6.3.4.4). Genes: purA (A9Q02_17415, A0A2H3KIW6)
  IMP + L-aspartate + GTP = N(6)-(1,2-dicarboxyethyl)-AMP + GDP + phosphate + 2 H(+) [RHEA:15753]
Step 2 of 2: adenylosuccinate lyase (EC 4.3.2.2). Genes: A9Q02_02955 (A0A2H3KJF0)
  N(6)-(1,2-dicarboxyethyl)-AMP = fumarate + AMP [RHEA:16853]
  (2S)-2-[5-amino-1-(5-phospho-beta-D-ribosyl)imidazole-4-carboxamido]succinate = 5-amino-1-(5-phospho-beta-D-ribosyl)imidazole-4-carboxamide + fumarate [RHEA:23920]
